GDP-alpha-D-mannose biosynthesis in Heliornis fulica

Class: Nucleotide-sugar biosynthesis. Proteins placed by automatic annotation (unreviewed entries).

Sub-pathway: alpha-D-mannose 1-phosphate from D-fructose 6-phosphate
Step 1 of 2: mannose-6-phosphate isomerase (EC 5.3.1.8). Genes: Mpi (HELFUL_R00951, A0A7L2AZ25)
  D-mannose 6-phosphate = D-fructose 6-phosphate [RHEA:12356]
Step 2 of 2: phosphomannomutase (EC 5.4.2.8). Genes: Pmm2 (HELFUL_R01256, A0A7L2AD25), Pmm1 (HELFUL_R01643, A0A7L2AIS9)
  alpha-D-mannose 1-phosphate = D-mannose 6-phosphate [RHEA:11140]
